EMBL GEMs Lactobacillus manihotivorans DSM 13343 JCM 12514: Glyoxylate Metabolism
Organism: Lactobacillus manihotivorans DSM 13343 JCM 12514
3 reactions and 2 genes.
The model file names no subsystems; reactions are grouped by the subsystem or pathway that their identifiers have in BiGG, VMH, KEGG or MetaCyc, so a group may be only a fragment of its pathway.

reaction | equation | compartment | EC | gene rule | PMID
GLYCK: Glycerate kinase | ATP + (R)-Glycerate → 3-Phospho-D-glycerate + ADP + H+ | cytosol | 2.7.1.31 | WP_056963221.1 | -
GLYCLTDx: Glycolate dehydrogenase (NAD) | Glyoxylate + H+ + NADH → Glycolate + NAD+ | cytosol | 1.1.1.79 | WP_056963938.1 | -
GLYCLTDy: Glycolate dehydrogenase (NADP) | Glyoxylate + H+ + NADPH → Glycolate + NADP+ | cytosol | 1.1.1.79 | WP_056963938.1 | -

Genes: WP_056963221.1, WP_056963938.1